Energy Metabolism in Mycobacterium kyorinense E861
Subsystem of EMBL GEMs Mycobacterium kyorinense E861, a genome-scale metabolic model of Mycobacterium kyorinense E861. It holds 3 reactions and 2 genes.
The model file names no subsystems; reactions are grouped by the subsystem or pathway that their identifiers have in BiGG, VMH, KEGG or MetaCyc, so a group may be only a fragment of its pathway.

- 2 H2 + Nicotinamide adenine dinucleotide phosphate + Ferredoxin (oxidized form 4:2) <=> 3 H+ + Nicotinamide adenine dinucleotide phosphate - reduced + Ferredoxin (reduced form 4:2) in the cytosol. Ferredoxin NADPH linked hydrogenase, no gene assigned.
- 3 H+ [cytosol] + Nicotinamide adenine dinucleotide - reduced [cytosol] + Ubiquinone [cytosol] => Nicotinamide adenine dinucleotide [cytosol] + 2 H+ [extracellular space] + Ubiquinol [cytosol]. NADH dehydrogenase, encoded by WP_065015633.1.
- Flavin adenine dinucleotide reduced + Ubiquinone => Flavin adenine dinucleotide oxidized + Ubiquinol in the cytosol. Succinate dehydrogenase cytochrome b, encoded by WP_065015019.1.

Genes: WP_065015633.1, WP_065015019.1